# Glycerophospholipid metabolism - Starkeya sp. ORNL1
KEGG pathway star00564
Organism: Starkeya sp. ORNL1 (Prokaryotes > Bacteria > Alphaproteobacteria > Starkeya)
The steps and any description are KEGG's general ones. This genome's genes are matched to them by orthology.
Class: Metabolism > Lipid metabolism

## Phosphatidylcholine (PC) biosynthesis, PE => PC (module M00091, complete in this genome)
Step 1: Phosphatidylethanolamine => Phosphatidyl-N-methylethanolamine. S-Adenosyl-L-methionine + Phosphatidylethanolamine <=> S-Adenosyl-L-homocysteine + Phosphatidyl-N-methylethanolamine (R02056, EC 2.1.1.17). Catalysed by phosphatidylethanolamine/phosphatidyl-N-methylethanolamine N-methyltransferase: G3545_15855, G3545_18355, G3545_27830.
Step 2: Phosphatidyl-N-methylethanolamine => Phosphatidyl-N-dimethylethanolamine. S-Adenosyl-L-methionine + Phosphatidyl-N-methylethanolamine <=> S-Adenosyl-L-homocysteine + Phosphatidyl-N-dimethylethanolamine (R03424, EC 2.1.1.71). Catalysed by phosphatidylethanolamine/phosphatidyl-N-methylethanolamine N-methyltransferase: G3545_15855, G3545_18355, G3545_27830.
Step 3: Phosphatidyl-N-dimethylethanolamine => Phosphatidylcholine. S-Adenosyl-L-methionine + Phosphatidyl-N-dimethylethanolamine <=> S-Adenosyl-L-homocysteine + Phosphatidylcholine (R01320, EC 2.1.1.71). Catalysed by phosphatidylethanolamine/phosphatidyl-N-methylethanolamine N-methyltransferase: G3545_15855, G3545_18355, G3545_27830.

## Phosphatidylethanolamine (PE) biosynthesis, PA => PS => PE (module M00093, complete in this genome)
Step 1: Phosphatidate => CDP-diacylglycerol. CTP + Phosphatidate <=> Diphosphate + CDP-diacylglycerol (R01799, EC 2.7.7.41). Catalysed by phosphatidate cytidylyltransferase: G3545_03755.
Step 2: CDP-diacylglycerol => Phosphatidylserine. CDP-diacylglycerol + L-Serine <=> CMP + Phosphatidylserine (R01800, EC 2.7.8.8). Catalysed by CDP-diacylglycerol---serine O-phosphatidyltransferase: pssA (G3545_07730).
Step 3: Phosphatidylserine => Phosphatidylethanolamine. Phosphatidylserine <=> Phosphatidylethanolamine + CO2 (R02055, EC 4.1.1.65). Catalysed by phosphatidylserine decarboxylase: G3545_07735.

## Further reactions
1,2-Diacyl-sn-glycerol => Phosphatidate. ATP + 1,2-Diacyl-sn-glycerol <=> ADP + Phosphatidate (R02240, EC 2.7.1.107). Catalysed by diacylglycerol kinase (ATP): G3545_19755.
Phosphatidylcholine => Choline phosphate + 1,2-Diacyl-sn-glycerol. Phosphatidylcholine + H2O <=> 1,2-Diacyl-sn-glycerol + Choline phosphate (R01312, EC 3.1.4.3). Catalysed by phospholipase C: G3545_07810.
sn-Glycero-3-phosphocholine => sn-Glycerol 3-phosphate + Choline. sn-Glycero-3-phosphocholine + H2O <=> Choline + sn-Glycerol 3-phosphate (R01030, EC 3.1.4.46). Catalysed by glycerophosphoryl diester phosphodiesterase: G3545_22615.
sn-Glycerol 3-phosphate <=> Glycerone phosphate. sn-Glycerol 3-phosphate + NAD+ <=> Glycerone phosphate + NADH + H+ (R00842, EC 1.1.1.94). Catalysed by glycerol-3-phosphate dehydrogenase (NAD(P)+): G3545_25175.
1-Acyl-sn-glycerol 3-phosphate => Phosphatidate. Phosphatidate + CoA <=> 1-Acyl-sn-glycerol 3-phosphate + Acyl-CoA (R02241, EC 2.3.1.51). Catalysed by 1-acyl-sn-glycerol-3-phosphate acyltransferase: G3545_12870.
sn-Glycerol 3-phosphate <=> Glycerone phosphate. sn-Glycerol 3-phosphate + NADP+ <=> Glycerone phosphate + NADPH + H+ (R00844, EC 1.1.1.94). Catalysed by glycerol-3-phosphate dehydrogenase (NAD(P)+): G3545_25175.
sn-Glycerol 3-phosphate <=> Glycerone phosphate. sn-Glycerol 3-phosphate + FAD <=> Glycerone phosphate + FADH2 (R00848, EC 1.1.5.3). Catalysed by glycerol-3-phosphate dehydrogenase: G3545_09075, glpD (G3545_12945).
sn-Glycerol 3-phosphate => 1-Acyl-sn-glycerol 3-phosphate. Acyl phosphate + sn-Glycerol 3-phosphate <=> 1-Acyl-sn-glycerol 3-phosphate + Orthophosphate (R12241, EC 2.3.1.275). Catalysed by acyl phosphate:glycerol-3-phosphate acyltransferase: plsY (G3545_04180).
Phosphatidylethanolamine => Ethanolamine phosphate + 1,2-Diacyl-sn-glycerol. Phosphatidylethanolamine + H2O <=> 1,2-Diacyl-sn-glycerol + Ethanolamine phosphate (R02052, EC 3.1.4.3). Catalysed by phospholipase C: G3545_07810.
Ethanolamine <=> Acetaldehyde. Ethanolamine <=> Acetaldehyde + Ammonia (R00749, EC 4.3.1.7). Catalysed by ethanolamine ammonia-lyase large subunit: G3545_01520; ethanolamine ammonia-lyase small subunit: G3545_01525.
sn-Glycero-3-phosphoethanolamine => Ethanolamine + sn-Glycerol 3-phosphate. sn-Glycero-3-phosphoethanolamine + H2O <=> Ethanolamine + sn-Glycerol 3-phosphate (R01470, EC 3.1.4.46). Catalysed by glycerophosphoryl diester phosphodiesterase: G3545_22615.
2-Acyl-sn-glycero-3-phosphoethanolamine => Phosphatidylethanolamine. Acyl-[acyl-carrier protein] + 2-Acyl-sn-glycero-3-phosphoethanolamine <=> Acyl-carrier protein + Phosphatidylethanolamine (R04864, EC 2.3.1.40). Catalysed by acyl-[acyl-carrier-protein]-phospholipid O-acyltransferase / long-chain-fatty-acid--[acyl-carrier-protein] ligase: G3545_17495.
CDP-diacylglycerol => Phosphatidylglycerophosphate. CDP-diacylglycerol + sn-Glycerol 3-phosphate <=> CMP + Phosphatidylglycerophosphate (R01801, EC 2.7.8.5). Catalysed by CDP-diacylglycerol---glycerol-3-phosphate 3-phosphatidyltransferase: pgsA (G3545_28235).
Phosphatidylglycerol => 1,2-Diacyl-sn-glycerol + 1,2-Diacyl-sn-glycerol. Phosphatidylglycerol + H2O <=> 1,2-Diacyl-sn-glycerol + sn-Glycerol 3-phosphate (R02027, EC 3.1.4.3). Catalysed by phospholipase C: G3545_07810.
CDP-diacylglycerol + Phosphatidylglycerol => Cardiolipin. Phosphatidylglycerol + CDP-diacylglycerol <=> Cardiolipin + CMP (R02030, EC 2.7.8.41). Catalysed by cardiolipin synthase (CMP-forming): G3545_05915.
Phosphatidylglycerol => Cardiolipin. 2 Phosphatidylglycerol <=> Cardiolipin + Glycerol (R07390, EC 2.7.8.-). Catalysed by cardiolipin synthase A/B: G3545_11510.
CDP-diacylglycerol => Phosphatidylcholine. CDP-diacylglycerol + Choline <=> CMP + Phosphatidylcholine (R05794, EC 2.7.8.24). Catalysed by phosphatidylcholine synthase: G3545_03125.

## Other genes on the map
G3545_25685: alpha/beta hydrolase [K01048; EC 3.1.1.5]

## Modules complete in this genome
Phosphatidylcholine (PC) biosynthesis, PE => PC (M00091)
Phosphatidylethanolamine (PE) biosynthesis, PA => PS => PE (M00093)
